# Chloroalkane and chloroalkene degradation - Alkalimarinus sediminis
KEGG pathway asem00625
Organism: Alkalimarinus sediminis (Prokaryotes > Bacteria > other Gammaproteobacteria > Alkalimarinus)
The steps and any description are KEGG's general ones. This genome's genes are matched to them by orthology.
Class: Metabolism > Xenobiotics biodegradation and metabolism

[Reactions]
* 1,2-Dichloroethane => 2-Chloroethanol. 1,2-Dichloroethane + H2O <=> 2-Chloroethanol + Hydrochloric acid (R05284, EC 3.8.1.5). Catalysed by haloalkane dehalogenase: NNL22_08510.
* trans-1,3-Dichloropropene => trans-3-Chloro-2-propene-1-ol. trans-1,3-Dichloropropene + H2O <=> trans-3-Chloro-2-propene-1-ol + Hydrochloric acid (R05367, EC 3.8.1.5). Catalysed by haloalkane dehalogenase: NNL22_08510.
* trans-3-Chloro-2-propene-1-ol => trans-3-Chloroallyl aldehyde. trans-3-Chloro-2-propene-1-ol + NAD+ <=> trans-3-Chloroallyl aldehyde + NADH + H+ (R05233, EC 1.1.1.1). Catalysed by S-(hydroxymethyl)glutathione dehydrogenase / alcohol dehydrogenase: NNL22_06930.
* cis-1,3-Dichloropropene => cis-3-Chloro-2-propene-1-ol. cis-1,3-Dichloropropene + H2O <=> cis-3-Chloro-2-propene-1-ol + Hydrochloric acid (R05368, EC 3.8.1.5). Catalysed by haloalkane dehalogenase: NNL22_08510.
* cis-3-Chloro-2-propene-1-ol => cis-3-Chloroallyl aldehyde. cis-3-Chloro-2-propene-1-ol + NAD+ <=> cis-3-Chloroallyl aldehyde + NADH + H+ (R05234, EC 1.1.1.1). Catalysed by S-(hydroxymethyl)glutathione dehydrogenase / alcohol dehydrogenase: NNL22_06930.
